TCA cycle in Plesiocystis pacifica SIR 1
Subsystem of EMBL GEMs Plesiocystis pacifica SIR 1, a genome-scale metabolic model of Plesiocystis pacifica SIR 1. It holds 4 reactions and 4 genes.
The model file names no subsystems; reactions are grouped by the subsystem or pathway that their identifiers have in BiGG, VMH, KEGG or MetaCyc, so a group may be only a fragment of its pathway.

1. 2-oxoglutarate synthase (rev) (OOR3r), EC 1.2.7.3
   2-Oxoglutarate + CoA + H+ + Oxidized ferredoxin → CO2 + Succinyl-CoA + Reduced ferredoxin  (cytosol)

2. Pyruvate carboxylase (PC), EC 6.4.1.1
   ATP + Bicarbonate + Pyruvate → ADP + H+ + Oxaloacetate + Phosphate  (cytosol)
   Genes: WP_045116520.1

3. Pyruvate dehydrogenase (dihydrolipoamide dehydrogenase) reversible (PDHcr), EC 1.8.1.4
   NAD+ + Dihydrolipoamide → H+ + NADH + Lipoamide  (cytosol)
   Genes: WP_006973951.1 or WP_006975356.1

4. Oxoglutarate dehydrogenase (lipoamide) (AKGDa), EC 1.2.4.2
   2-Oxoglutarate + H+ + Lipoamide ⇌ CO2 + S Succinyldihydrolipoamide  (cytosol)
   Genes: WP_006975358.1